Glutathione metabolism in Spinactinospora alkalitolerans

Class: Sulfur metabolism. Proteins placed by automatic annotation (unreviewed entries).

Member: glutathione gamma-glutamate hydrolase (EC 3.4.19.13); gamma-glutamyltransferase (EC 2.3.2.2). Genes: HDA32_002977 (A0A852TX25)
  glutathione + H2O = L-cysteinylglycine + L-glutamate [RHEA:28807]
  an N-terminal (5-L-glutamyl)-[peptide] + an alpha-amino acid = 5-L-glutamyl amino acid + an N-terminal L-alpha-aminoacyl-[peptide] [RHEA:23904]
  an S-substituted glutathione + H2O = an S-substituted L-cysteinylglycine + L-glutamate [RHEA:59468]
Member: glutathione gamma-glutamate hydrolase (EC 3.4.19.13); gamma-glutamyltransferase (EC 2.3.2.2). Genes: HDA32_003626 (A0A852TVI8)
  an S-substituted glutathione + H2O = an S-substituted L-cysteinylglycine + L-glutamate [RHEA:59468]
  an N-terminal (5-L-glutamyl)-[peptide] + an alpha-amino acid = 5-L-glutamyl amino acid + an N-terminal L-alpha-aminoacyl-[peptide] [RHEA:23904]
  glutathione + H2O = L-cysteinylglycine + L-glutamate [RHEA:28807]
